Malonyl-CoA biosynthesis in Psychrobacter nivimaris

Class: Lipid metabolism. Proteins placed by automatic annotation (unreviewed entries).

Sub-pathway: malonyl-CoA from acetyl-CoA
Step 1 of 1: biotin carboxylase (EC 6.3.4.14). Genes: FQV37_1762 (A0A6N7BXW1), FQV37_593 (A0A6N7C222)
  N(6)-biotinyl-L-lysyl-[protein] + hydrogencarbonate + ATP = N(6)-carboxybiotinyl-L-lysyl-[protein] + ADP + phosphate + H(+) [RHEA:13501]
Step 1 of 1: acetyl-CoA carboxytransferase (EC 2.1.3.15). Genes: accD (FQV37_1695, A0A6N7BV93), accA (FQV37_1314, A0A6N7C064)
  N(6)-carboxybiotinyl-L-lysyl-[protein] + acetyl-CoA = N(6)-biotinyl-L-lysyl-[protein] + malonyl-CoA [RHEA:54728]
